# Multi-process regulation > phosphatidylinositol and inositol phosphate system > biosynthesis > phosphatidylinositol synthase (PIS)

Organism: Micromonas commoda
Source: MapMan bin assignment (PLAZA 5.0)

Genes assigned to this bin (1):
- MCO09G063

Identifier: 27.5.1.1
Parent bin: Multi-process regulation > phosphatidylinositol and inositol phosphate system > biosynthesis
